RNA processing > organelle machinery > pre-RNA splicing > plastidial RNA splicing > CFM-type splicing factor families > splicing factor (CFM2)
Arabidopsis thaliana, MapMan bin assignment (MapMan store resource 532)

Identifier: 16.6.1.1.1.3
Parent bin: RNA processing > organelle machinery > pre-RNA splicing > plastidial RNA splicing > CFM-type splicing factor families

Genes assigned to this bin (1):
- CFM2 (CRM family member 2)
